Gut microbiome atlas model msp_0425: Riboflavin metabolism
Organism: unclassified Clostridiales 6 (metagenomic species pangenome msp_0425)
10 reactions.
The model file names no subsystems; reactions are grouped by the subsystem or pathway that their identifiers have in BiGG, VMH, KEGG or MetaCyc, so a group may be only a fragment of its pathway.

1. GTP 7,8-8,9-dihydrolase (pyrophosphate-forming), EC 3.5.4.25
   3 H2O + GTP -> PPi + Formate + H+ + 2,5-Diamino-6-(5'-phosphoribosylamino)-4-pyrimidineone  (cytosol)

2. 2,5-Diamino-6-hydroxy-4-(5-phosphoribosylamino)-pyrimidine, EC 3.5.4.26
   H2O + H+ + 2,5-Diamino-6-(5'-phosphoribosylamino)-4-pyrimidineone -> NH3 + 5-Amino-6--5-phosphoribosylaminouracil  (cytosol)

3. 5-amino-6-(5-phosphoribitylamino)uracil:NADP+ 1'-oxidoreductase, EC 1.1.1.193
   NADPH + H+ + 5-Amino-6--5-phosphoribosylaminouracil -> NADP + 5-Amino-6--5-phosphoribitylaminouracil  (cytosol)

4. pyrimidine phosphatase, EC 3.1.3.-
   H2O + 5-Amino-6--5-phosphoribitylaminouracil -> Phosphate + H+ + 4--1-D-Ribitylamino-5-aminouracil  (cytosol)

5. 6,7-Dimethyl-8-(1-D-ribityl)lumazine:6,7-dimethyl-8-(1-D-ribityl), EC 2.5.1.9
   4--1-D-Ribitylamino-5-aminouracil + 3-4-dihydroxy-2-butanone4-phosphate <-> 2 H2O + Phosphate + H+ + 6-7-Dimethyl-8--1-D-ribityllumazine  (cytosol)

6. 6,7-Dimethyl-8-(1-D-ribityl)lumazine:6,7-dimethyl-8-(1-D-ribityl), EC 2.5.1.9
   2 6-7-Dimethyl-8--1-D-ribityllumazine -> Riboflavin + 4--1-D-Ribitylamino-5-aminouracil  (cytosol)

7. ATP:riboflavin 5'-phosphotransferase, EC 2.7.1.26
   ATP + Riboflavin -> ADP + FMN  (cytosol)

8. ATP:FMN adenylyltransferase, EC 2.7.7.2
   ATP + FMN -> PPi + FAD  (cytosol)

9. Riboflavin-5-phosphate phosphohydrolase (acid optimum), EC 3.1.3.2
   H2O + FMN -> Phosphate + H+ + Riboflavin  (cytosol)

10. 3,4-Dihydroxy-2-butanone 4-phosphate synthase, EC 4.1.99.12
   D-Ribulose5-phosphate -> Formate + H+ + 3-4-dihydroxy-2-butanone4-phosphate  (cytosol)